MapMan bin: RNA processing > pre-RNA splicing > spliceosome-associated non-snRNP factor activities > RNA chaperone (RZ1)
Species: Zea mays
Database: MapMan bin assignment (MapMan store resource 537)
Identifier: 16.1.4.13
Parent bin: RNA processing > pre-RNA splicing > spliceosome-associated non-snRNP factor activities

Genes assigned to this bin (3):
- LOC100191289 (uncharacterized LOC100191289)
- LOC100285313 (uncharacterized LOC100285313)
- LOC100381912 (uncharacterized LOC100381912)
